Coenzyme metabolism > iron-sulfur cluster assembly machinery > cytosolic CIA system
Oryza sativa ssp. indica, MapMan bin assignment (PLAZA 5.0)

Identifier: 7.11.3
Parent bin: Coenzyme metabolism > iron-sulfur cluster assembly machinery
Child terms with annotated genes: Coenzyme metabolism > iron-sulfur cluster assembly machinery > cytosolic CIA system > assembly phase (5); Coenzyme metabolism > iron-sulfur cluster assembly machinery > cytosolic CIA system > transfer phase (5)

Coenzyme metabolism > iron-sulfur cluster assembly machinery > cytosolic CIA system > assembly phase (5):
OsR498G0101947200.01, OsR498G0204249600.01, OsR498G0408789600.01, OsR498G0409478900.01, OsR498G0409505400.01

Coenzyme metabolism > iron-sulfur cluster assembly machinery > cytosolic CIA system > transfer phase (5):
OsR498G0307047600.01, OsR498G0307136700.01, OsR498G0409205200.01, OsR498G0713621100.01, OsR498G0713894700.01
